Organism: Oryza brachyantha
Source: MapMan bin assignment (PLAZA 5.0)

Component SCD1 (1):
- LOC102710652 (DENN domain and WD repeat-containing protein SCD1)

Component SCD2 (2):
- LOC102717955 (coiled-coil domain-containing protein SCD2)
- OB11G21770

MapMan bin: Vesicle trafficking > exocytic trafficking > exocytosis regulation > Exocyst-associated SCD complex
Identifier: 22.5.2.1
Parent bin: Vesicle trafficking > exocytic trafficking > exocytosis regulation
Child terms with annotated genes: Vesicle trafficking > exocytic trafficking > exocytosis regulation > Exocyst-associated SCD complex > component SCD1 (1); Vesicle trafficking > exocytic trafficking > exocytosis regulation > Exocyst-associated SCD complex > component SCD2 (2)
